EMBL GEMs Microbacterium aurum KACC 15219: Sulfur metabolism
Organism: Microbacterium aurum KACC 15219
5 reactions and 2 genes.
The model file names no subsystems; reactions are grouped by the subsystem or pathway that their identifiers have in BiGG, VMH, KEGG or MetaCyc, so a group may be only a fragment of its pathway.

1. FMNH2 dependent monooxygenase
   Reduced FMN + O2 + Taurine → Aminoacetaldehyde + FMN + H+ + H2O + Sulfite  (cytosol)
   Genes: BOH66_RS04835

2. Aminoacetaldehyde oxidation
   Aminoacetaldehyde + H2O + Nicotinamide adenine dinucleotide → Glycine + 2 H+ + Nicotinamide adenine dinucleotide - reduced  (cytosol)
   Genes: exaC

3. Thiosulfate Reductase, EC 2.8.1.3
   2 Reduced glutathione + Thiosulfate ⇌ Oxidized glutathione + Hydrogen sulfide + Sulfite  (cytosol)

4. Metanesulfonate reductase  NADPH2, EC 1.8.2.2
   3 H2O + 3 Nicotinamide adenine dinucleotide phosphate + Methanethiol ⇌ 4 H+ + Methanesulfonate + 3 Nicotinamide adenine dinucleotide phosphate - reduced  (cytosol)

5. PAPSSH, EC 3.6.2.2
   H2O + 3'-Phosphoadenylyl sulfate → 2 H+ + Adenosine 3',5'-bisphosphate + Sulfate  (cytosol)